One subsystem of phaeogem Pylaiella littoralis, a genome-scale metabolic model of Pylaiella littoralis: 3 reactions and 7 genes.

- glutathione + a proteinogenic amino acid → an α-(γ-L-glutamyl)-L-amino acid + L-cysteinylglycine in the cytosol. RXN-6601, encoded by P_littoralis_Contig75_92_4.
- an α-(γ-L-glutamyl)-L-amino acid → an L-amino acid + 5-oxo-L-proline in the cytosol. gamma-glutamylcyclotransferase, encoded by P_littoralis_Contig436_7_2.
- ATP + 5-oxo-L-proline + 2 H2O → H+ + L-glutamate + phosphate + ADP in the cytosol. 5-Oxoproline amidohydrolase (ATP-hydrolysing), encoded by (P_littoralis_Contig22_125_1) or (P_littoralis_Contig94_36_5) or (P_littoralis_Contig391_48_1) or (P_littoralis_Contig391_48_1 and P_littoralis_Contig391_10_3) or (P_littoralis_Contig129_34_2).

Subsystem: gamma-glutamyl cycle